Pathway: Peptidoglycan biosynthesis - Gaopeijia maritima
KEGG pathway gmt00550
Organism: Gaopeijia maritima (Prokaryotes > Bacteria > Gemmatimonadota > Gaopeijia)
Projected from a reference pathway through KEGG orthologs, so not all of it need apply to this organism.
Only part of this genome's gene assignments is listed here.
Class: Metabolism > Glycan biosynthesis and metabolism

Reactions
* UDP-N-acetyl-alpha-D-glucosamine => UDP-N-acetyl-3-(1-carboxyvinyl)-D-glucosamine. Phosphoenolpyruvate + UDP-N-acetyl-alpha-D-glucosamine <=> UDP-N-acetyl-3-(1-carboxyvinyl)-D-glucosamine + Orthophosphate (R00660, EC 2.5.1.7). Catalysed by UDP-N-acetylglucosamine 1-carboxyvinyltransferase: murA (V3331_03300).
* UDP-N-acetyl-3-(1-carboxyvinyl)-D-glucosamine => UDP-N-acetylmuramate. UDP-N-acetylmuramate + NAD+ <=> UDP-N-acetyl-3-(1-carboxyvinyl)-D-glucosamine + NADH + H+ (R03191, EC 1.3.1.98). Catalysed by UDP-N-acetylmuramate dehydrogenase: murB (V3331_04005).
* UDP-N-acetylmuramate => UDP-N-acetylmuramoyl-L-alanine. ATP + UDP-N-acetylmuramate + L-Alanine <=> ADP + Orthophosphate + UDP-N-acetylmuramoyl-L-alanine (R03193, EC 6.3.2.8). Catalysed by UDP-N-acetylmuramate--alanine ligase: murC (V3331_07885).
* UDP-N-acetylmuramoyl-L-alanine => UDP-N-acetylmuramoyl-L-alanyl-D-glutamate. ATP + UDP-N-acetylmuramoyl-L-alanine + D-Glutamate <=> ADP + Orthophosphate + UDP-N-acetylmuramoyl-L-alanyl-D-glutamate (R02783, EC 6.3.2.9). Catalysed by UDP-N-acetylmuramoylalanine--D-glutamate ligase: murD (V3331_07900).
* UDP-N-acetylmuramoyl-L-alanyl-gamma-D-glutamyl-L-lysine + D-Alanyl-D-alanine => UDPMurNAc(oyl-L-Ala-D-gamma-Glu-L-Lys-D-Ala-D-Ala). ATP + UDP-N-acetylmuramoyl-L-alanyl-gamma-D-glutamyl-L-lysine + D-Alanyl-D-alanine <=> ADP + Orthophosphate + UDPMurNAc(oyl-L-Ala-D-gamma-Glu-L-Lys-D-Ala-D-Ala) (R04573, EC 6.3.2.10). Catalysed by UDP-N-acetylmuramoyl-tripeptide--D-alanyl-D-alanine ligase: murF (V3331_07910).
* UDPMurNAc(oyl-L-Ala-D-gamma-Glu-L-Lys-D-Ala-D-Ala) + di-trans,poly-cis-Undecaprenyl phosphate => MurAc(oyl-L-Ala-D-gamma-Glu-L-Lys-D-Ala-D-Ala)-diphospho-undecaprenol. UDPMurNAc(oyl-L-Ala-D-gamma-Glu-L-Lys-D-Ala-D-Ala) + di-trans,poly-cis-Undecaprenyl phosphate <=> UMP + MurAc(oyl-L-Ala-D-gamma-Glu-L-Lys-D-Ala-D-Ala)-diphospho-undecaprenol (R05629, EC 2.7.8.13). Catalysed by phospho-N-acetylmuramoyl-pentapeptide-transferase: mraY (V3331_07905).
* UDP-N-acetylmuramoyl-L-alanyl-gamma-D-glutamyl-meso-2,6-diaminopimelate + D-Alanyl-D-alanine => UDP-N-acetylmuramoyl-L-alanyl-D-glutamyl-6-carboxy-L-lysyl-D-alanyl-D-alanine. ATP + UDP-N-acetylmuramoyl-L-alanyl-gamma-D-glutamyl-meso-2,6-diaminopimelate + D-Alanyl-D-alanine <=> ADP + Orthophosphate + UDP-N-acetylmuramoyl-L-alanyl-D-glutamyl-6-carboxy-L-lysyl-D-alanyl-D-alanine (R04617, EC 6.3.2.10). Catalysed by UDP-N-acetylmuramoyl-tripeptide--D-alanyl-D-alanine ligase: murF.
* UDP-N-acetylmuramoyl-L-alanyl-D-glutamyl-6-carboxy-L-lysyl-D-alanyl-D-alanine + di-trans,poly-cis-Undecaprenyl phosphate => Undecaprenyl-diphospho-N-acetylmuramoyl-L-alanyl-D-glutamyl-meso-2,6-diaminopimeloyl-D-alanyl-D-alanine. UDP-N-acetylmuramoyl-L-alanyl-D-glutamyl-6-carboxy-L-lysyl-D-alanyl-D-alanine + di-trans,poly-cis-Undecaprenyl phosphate <=> UMP + Undecaprenyl-diphospho-N-acetylmuramoyl-L-alanyl-D-glutamyl-meso-2,6-diaminopimeloyl-D-alanyl-D-alanine (R05630, EC 2.7.8.13). Catalysed by phospho-N-acetylmuramoyl-pentapeptide-transferase: mraY.
* UDP-N-acetyl-3-(1-carboxyvinyl)-D-glucosamine => UDP-N-acetylmuramate. UDP-N-acetylmuramate + NADP+ <=> UDP-N-acetyl-3-(1-carboxyvinyl)-D-glucosamine + NADPH + H+ (R03192, EC 1.3.1.98). Catalysed by UDP-N-acetylmuramate dehydrogenase: murB.
* trans,trans-Farnesyl diphosphate => di-trans,poly-cis-Undecaprenyl diphosphate. trans,trans-Farnesyl diphosphate + 8 Isopentenyl diphosphate <=> di-trans,poly-cis-Undecaprenyl diphosphate + 8 Diphosphate (R06447, EC 2.5.1.31). Catalysed by undecaprenyl diphosphate synthase: uppS (V3331_03220), uppS (V3331_15145).

Other genes on the map
* V3331_11825: biosynthetic peptidoglycan transglycosylase [K03814; EC 2.4.99.28]
* mrdA (V3331_03395): penicillin-binding protein 2 [K05515; EC 3.4.16.4]
* rodA (V3331_03400): peptidoglycan glycosyltransferase [K05837; EC 2.4.99.28]
